A KEGG organism pathway
Organism: Brevibacterium luteolum (Prokaryotes > Bacteria > Actinomycetota > Brevibacterium)
Derived from the reference map by orthology, which does not show that the pathway is active here.

[Reactions]
- 3-Hydroxyanthranilate => Cinnavalininate. 2 3-Hydroxyanthranilate + 4 Oxygen <=> Cinnavalininate + 2 Superoxide + 2 Hydrogen peroxide + 2 H+ (R02670, EC 1.11.1.6). Catalysed by catalase: EW640_01240.
- Indole-3-acetaldehyde => Indole-3-acetate. Indole-3-acetaldehyde + NAD+ + H2O <=> Indole-3-acetate + NADH + H+ (R02678, EC 1.2.1.3). Catalysed by aldehyde dehydrogenase (NAD+): EW640_07865, EW640_08635.
- (Indol-3-yl)acetamide => Indole-3-acetate. (Indol-3-yl)acetamide + H2O <=> Indole-3-acetate + Ammonia (R03096, EC 3.5.1.4). Catalysed by amidase: EW640_12875.
- 3-Indoleacetonitrile => Indole-3-acetate. 3-Indoleacetonitrile + 2 H2O <=> Indole-3-acetate + Ammonia (R03093, EC 3.5.5.1). Catalysed by nitrilase: EW640_07665.
- 3-Hydroxykynurenamine => 4,8-Dihydroxyquinoline. 3-Hydroxykynurenamine + Oxygen <=> 4,8-Dihydroxyquinoline + Ammonia + Hydrogen peroxide (R04907, EC 1.4.3.4). Catalysed by monoamine oxidase: EW640_06935.
- 2-Oxoadipate => Glutaryl-CoA. 2-Oxoadipate + CoA + NAD+ <=> Glutaryl-CoA + CO2 + NADH + H+ (R01933, EC 1.2.1.-). Catalysed by dihydrolipoyl dehydrogenase: lpdA (EW640_03730).
- Glutaryl-CoA => Crotonoyl-CoA. Glutaryl-CoA + Electron-transferring flavoprotein <=> Crotonoyl-CoA + Reduced electron-transferring flavoprotein + CO2 (R02488, EC 1.3.8.6). Catalysed by glutaryl-CoA dehydrogenase: EW640_00930.
- Crotonoyl-CoA => (S)-3-Hydroxybutanoyl-CoA. (S)-3-Hydroxybutanoyl-CoA <=> Crotonoyl-CoA + H2O (R03026, EC 4.2.1.17). Catalysed by enoyl-CoA hydratase: EW640_06515.
- Acetoacetyl-CoA => Acetyl-CoA. 2 Acetyl-CoA <=> CoA + Acetoacetyl-CoA (R00238, EC 2.3.1.9). Catalysed by acetyl-CoA C-acetyltransferase: EW640_03325, EW640_04680, EW640_09160.
- 5-Hydroxykynurenamine => 4,6-Dihydroxyquinoline. 5-Hydroxykynurenamine + H2O + Oxygen <=> 4,6-Dihydroxyquinoline + Ammonia + Hydrogen peroxide + H2O (R04908, EC 1.4.3.4). Catalysed by monoamine oxidase: EW640_06935.
- Serotonin => 5-Hydroxyindoleacetaldehyde. Serotonin + H2O + Oxygen <=> 5-Hydroxyindoleacetaldehyde + Ammonia + Hydrogen peroxide (R02908, EC 1.4.3.4). Catalysed by monoamine oxidase: EW640_06935.
- 5-Hydroxyindoleacetaldehyde => 5-Hydroxyindoleacetate. 5-Hydroxyindoleacetaldehyde + NAD+ + H2O <=> 5-Hydroxyindoleacetate + H+ + NADH (R04903, EC 1.2.1.3). Catalysed by aldehyde dehydrogenase (NAD+): EW640_07865, EW640_08635.
- Tryptamine => Indole-3-acetaldehyde. Tryptamine + H2O + Oxygen <=> Indole-3-acetaldehyde + Ammonia + Hydrogen peroxide (R02173, EC 1.4.3.4). Catalysed by monoamine oxidase: EW640_06935.

This pathway is Tryptophan metabolism - Brevibacterium luteolum.
KEGG pathway blut00380
Class: Metabolism > Amino acid metabolism
